One subsystem of EMBL GEMs Chryseobacterium daeguense DSM 19388, a genome-scale metabolic model of Chryseobacterium daeguense DSM 19388: 3 reactions and 1 gene.
The model file names no subsystems; reactions are grouped by the subsystem or pathway that their identifiers have in BiGG, VMH, KEGG or MetaCyc, so a group may be only a fragment of its pathway.

1. Mannase
   H2O + Mannotetraose -> D-Mannose + Mannotriose (beta-1,4)  (cytosol)
   Genes: WP_027378327.1

2. Mannase
   H2O + Mannotriose (beta-1,4) -> D-Mannose + Mannobiose (beta-1,4)  (cytosol)
   Genes: WP_027378327.1

3. Mannase
   H2O + Mannobiose (beta-1,4) -> 2 D-Mannose  (cytosol)
   Genes: WP_027378327.1

Subsystem: Mannan Metabolism